A KEGG organism pathway
Organism: Firmicutes bacterium ASF500 (Prokaryotes > Bacteria > other Bacillota > unclassified Bacillota)
Derived from the reference map by orthology, which does not show that the pathway is active here.
Only part of this genome's gene assignments is listed here.

[Genes]
- rplA (N510_002626): large subunit ribosomal protein L1 [K02863]
- rplJ (N510_002522): large subunit ribosomal protein L10 [K02864]
- rplK (N510_002625): large subunit ribosomal protein L11 [K02867]
- rplN (N510_002303): large subunit ribosomal protein L14 [K02874]
- rplO (N510_002312): large subunit ribosomal protein L15 [K02876]
- rplP (N510_002300): large subunit ribosomal protein L16 [K02878]
- rplQ (N510_002323): large subunit ribosomal protein L17 [K02879]
- rplR (N510_002309): large subunit ribosomal protein L18 [K02881]
- rplT (N510_000833): large subunit ribosomal protein L20 [K02887]
- rplU (N510_000777): large subunit ribosomal protein L21 [K02888]
- rplV (N510_002298): large subunit ribosomal protein L22 [K02890]
- rplW (N510_002295): large subunit ribosomal protein L23 [K02892]
- rplX (N510_002304): large subunit ribosomal protein L24 [K02895]
- rpmA (N510_000779): large subunit ribosomal protein L27 [K02899]
- rpmB (N510_002706): large subunit ribosomal protein L28 [K02902]
- rpmC (N510_002301): large subunit ribosomal protein L29 [K02904]
- rplC (N510_002293): large subunit ribosomal protein L3 [K02906]
- rpmD (N510_002311): large subunit ribosomal protein L30 [K02907]
- rpmE (N510_000851): large subunit ribosomal protein L31 [K02909]
- rpmF (N510_003116): large subunit ribosomal protein L32 [K02911]
- rpmG (N510_002622): large subunit ribosomal protein L33 [K02913]
- rpmH (N510_002136): large subunit ribosomal protein L34 [K02914]
- rpmJ (N510_002318): large subunit ribosomal protein L36 [K02919]
- rplE (N510_002305): large subunit ribosomal protein L5 [K02931]
- rplL (N510_002523): large subunit ribosomal protein L7/L12 [K02935]
- rplI (N510_002481): large subunit ribosomal protein L9 [K02939]
- ispH (N510_000502): small subunit ribosomal protein S1 [K02945]
- rpsK (N510_002320): small subunit ribosomal protein S11 [K02948]
- rpsL (N510_002814): small subunit ribosomal protein S12 [K02950]
- rpsM (N510_002319): small subunit ribosomal protein S13 [K02952]
- rpsN1 (N510_002306): small subunit ribosomal protein S14 [K02954]
- rpsO (N510_002250): small subunit ribosomal protein S15 [K02956]
- rpsP (N510_000120): small subunit ribosomal protein S16 [K02959]
- rpsQ (N510_002302): small subunit ribosomal protein S17 [K02961]
- rpsS (N510_002297): small subunit ribosomal protein S19 [K02965]
- rpsB (N510_003388): small subunit ribosomal protein S2 [K02967]
- rpsT (N510_002354): small subunit ribosomal protein S20 [K02968]
- rpsU (N510_001103): small subunit ribosomal protein S21 [K02970]
- rpsD (N510_002321): small subunit ribosomal protein S4 [K02986]
- rpsE (N510_002310): small subunit ribosomal protein S5 [K02988]
- rpsF (N510_001841): small subunit ribosomal protein S6 [K02990]
- rpsG (N510_002813): small subunit ribosomal protein S7 [K02992]
- rpsH (N510_002307): small subunit ribosomal protein S8 [K02994]
- rpsI (N510_000450): small subunit ribosomal protein S9 [K02996]
- rplGB (N510_002815): large subunit ribosomal protein L7A [K07590]

This pathway is Ribosome - Firmicutes bacterium ASF500.
KEGG pathway fbs03010
Class: Genetic Information Processing > Translation
